Organism: Cardamine hirsuta
Source: MapMan bin assignment (PLAZA 5.0)

Genes assigned to this bin (1):
- CARHR199870

MapMan bin: RNA processing > RNA surveillance > mRNA deadenylation-dependent decay > mRNA decapping complex > hydrolase component DCP2
Identifier: 16.4.2.2.2
Parent bin: RNA processing > RNA surveillance > mRNA deadenylation-dependent decay > mRNA decapping complex
